Organism: Pisum sativum
Source: MapMan bin assignment (PLAZA 5.0)

Genes assigned to this bin (1):
- Psat5g035080

MapMan bin: Amino acid metabolism > biosynthesis > aspartate family > asparagine > omega-amidase
Identifier: 4.1.2.1.4
Parent bin: Amino acid metabolism > biosynthesis > aspartate family > asparagine
